Nucleotide excision repair - Chamaesiphon minutus
KEGG pathway cmp03420
Organism: Chamaesiphon minutus (Prokaryotes > Bacteria > Cyanobacteriota > Chamaesiphon)
Derived from the reference map by orthology, which does not show that the pathway is active here.
Class: Genetic Information Processing > Replication and repair

Genes
  Cha6605_3074: transcription-repair coupling factor Mfd [K03723; EC 5.6.2.4]
  Cha6605_5213: excinuclease ABC, A subunit [K03701]
  Cha6605_0113: excinuclease ABC, B subunit [K03702]
  Cha6605_0706: excinuclease ABC, C subunit [K03703]
  Cha6605_3474: ATP-dependent DNA helicase PcrA [K03657; EC 5.6.2.4]
  Cha6605_0704: DNA/RNA helicase, superfamily I [K03657; EC 5.6.2.4]
  Cha6605_5251: DNA ligase, NAD-dependent [K01972; EC 6.5.1.2]
  Cha6605_1218: DNA/RNA helicase, superfamily II [K10843; EC 5.6.2.4]
